Nitrogen metabolism in Mycobacterium aromaticivorans JS19b1 JCM 16368
Subsystem of EMBL GEMs Mycobacterium aromaticivorans JS19b1 JCM 16368, a genome-scale metabolic model of Mycobacterium aromaticivorans JS19b1 JCM 16368. It holds 8 reactions and 11 genes.
The model file names no subsystems; reactions are grouped by the subsystem or pathway that their identifiers have in BiGG, VMH, KEGG or MetaCyc, so a group may be only a fragment of its pathway.

- Allantoin + H2O → Allantoate + H+ in the cytosol. Allantoinase (EC 3.5.2.5), encoded by WP_036341803.1 or WP_036343138.1 or WP_036344930.1 or WP_036345110.1.
- ATP + CO2 + Ammonium ⇌ ADP + Carbamoyl phosphate + 2 H+ in the cytosol. Carbamate kinase (EC 2.7.2.2), encoded by WP_081845182.1.
- CO2 + 5,10-Methylenetetrahydrofolate + NADH + Ammonium → Glycine + NAD+ + 5,6,7,8-Tetrahydrofolate in the cytosol. GLYCL 2 (EC 2.1.2.10), encoded by WP_036340720.1.
- CO2 + H2O ⇌ Carbonic acid in the cytosol. Carboxylic acid dissociation, encoded by WP_036341770.1 or WP_036344457.1.
- NADH + 2 Nitric oxide + 2 O2 → H+ + NAD+ + 2 Nitrate in the cytosol. Nitric oxide dioxygenase (EC 1.14.12.17), encoded by WP_036339115.1 or WP_036343596.1.
- 2 H+ + Nitrate + 2 Reduced ferredoxin → H2O + Nitrite + 2 Oxidized ferredoxin in the cytosol. Ferredoxin-nitrate reductase (EC 1.7.7.2), encoded by WP_051659796.1.
- NADPH + 2 Nitric oxide + 2 O2 → H+ + NADP+ + 2 Nitrate in the cytosol. Nitric oxide dioxygenase (EC 1.14.12.17), encoded by WP_036339115.1 or WP_036343596.1.
- 2 H+ + H2O + (-)-Ureidoglycolate → CO2 + Glyoxylate + 2 Ammonium in the cytosol. Ureidoglycolate hydrolase (EC 3.5.3.19), no gene assigned.

Genes: WP_036341803.1, WP_036343138.1, WP_036344930.1, WP_036345110.1, WP_081845182.1, WP_036340720.1, WP_036341770.1, WP_036344457.1, WP_051659796.1, WP_036339115.1, WP_036343596.1